UMP biosynthesis via de novo pathway in Planococcus lenghuensis

Class: Pyrimidine metabolism. Proteins placed by automatic annotation (unreviewed entries).

Sub-pathway: (S)-dihydroorotate from bicarbonate
Step 1 of 3: carbamoyl-phosphate synthase (glutamine-hydrolyzing) (EC 6.3.5.5); glutaminase (EC 3.5.1.2). Genes: carA (B0X71_12265, A0A1Q2L1M2), carA (B0X71_17305, A0A1Q2L2P6)
  hydrogencarbonate + L-glutamine + 2 ATP + H2O = carbamoyl phosphate + L-glutamate + 2 ADP + phosphate + 2 H(+) [RHEA:18633]
  L-glutamine + H2O = L-glutamate + NH4(+) [RHEA:15889]
Step 1 of 3: carbamoyl-phosphate synthase (glutamine-hydrolyzing) (EC 6.3.5.5); carbamoyl-phosphate synthase (ammonia) (EC 6.3.4.16). Genes: carB (B0X71_12260, A0A1Q2L022), carB (B0X71_17300, A0A1Q2L2K6)
  hydrogencarbonate + L-glutamine + 2 ATP + H2O = carbamoyl phosphate + L-glutamate + 2 ADP + phosphate + 2 H(+) [RHEA:18633]
  hydrogencarbonate + NH4(+) + 2 ATP = carbamoyl phosphate + 2 ADP + phosphate + 2 H(+) [RHEA:18029]
Step 2 of 3: aspartate carbamoyltransferase (EC 2.1.3.2). Genes: pyrB (B0X71_12275, A0A1Q2L3W9)
  carbamoyl phosphate + L-aspartate = N-carbamoyl-L-aspartate + phosphate + H(+) [RHEA:20013]
Step 3 of 3: dihydroorotase (EC 3.5.2.3). Genes: pyrC (B0X71_12270, A0A1Q2L038)
  (S)-dihydroorotate + H2O = N-carbamoyl-L-aspartate + H(+) [RHEA:24296]

Sub-pathway: orotate from (S)-dihydroorotate (NAD(+) route)
Step 1 of 1: dihydroorotate dehydrogenase (NAD(+)) (EC 1.3.1.14). Genes: pyrD (B0X71_12250, A0A1Q2L001)
  (S)-dihydroorotate + NAD(+) = orotate + NADH + H(+) [RHEA:13513]
  (S)-dihydroorotate + A = orotate + AH2 [RHEA:18073]

Sub-pathway: UMP from orotate
Step 1 of 2: orotate phosphoribosyltransferase (EC 2.4.2.10). Genes: pyrE (B0X71_12240, A0A1Q2L159)
  orotidine 5'-phosphate + diphosphate = orotate + 5-phospho-alpha-D-ribose 1-diphosphate [RHEA:10380]
Step 2 of 2: orotidine-5'-phosphate decarboxylase (EC 4.1.1.23). Genes: pyrF (B0X71_12245, A0A1Q2L006)
  orotidine 5'-phosphate + H(+) = UMP + CO2 [RHEA:11596]

Not placed at a step:
Other members. Genes: pyrK (B0X71_12255, A0A1Q2KZZ9)
